# Streptococcus pneumoniae 2245STDY6031048

Carbohydrate-active enzymes of this genome, by CAZy family (locus or protein name [GenBank protein]).
Taxonomy ID: 1313
Lineage: cellular organisms; Bacteria; Bacillati; Bacillota; Bacilli; Lactobacillales; Streptococcaceae; Streptococcus
Glycoside Hydrolases (GH) in 43 proteins; GlycosylTransferases (GT) in 37 proteins; Polysaccharide Lyases (PL) in 2 proteins; Carbohydrate Esterases (CE) in 3 proteins; Carbohydrate-Binding Modules (CBM) in 17 proteins

GH1
  SAMEA3233409_00702 (Bglh_3) (fragment) [VFH97631.1]
  SAMEA3233409_00331 (CelA) [VFH95824.1]
  SAMEA3233409_00312 (Bglh_1) [VFH95744.1]
  SAMEA3233409_01917 (Gmud_2) [VFI06842.1]
  SAMEA3233409_00485 (Lacg_1) [VFH96578.1]
  SAMEA3233409_00567 (Bglh_2) [VFH96968.1]
  SAMEA3233409_00278 (Gmud_1) [VFH95620.1]
  SAMEA3233409_01107 (Lacg_2) [VFI00655.1]
GH2+CBM71+CBM71
  SAMEA3233409_00624 (LacZ) [VFH97255.1]
GH13
  SAMEA3233409_00370 (DexB) [VFH96020.1]
  SAMEA3233409_01779 (TreC) [VFI05824.1]
  SAMEA3233409_01254 (AmyS) [VFI01814.1]
  SAMEA3233409_01792 (GtfA) [VFI05930.1]
  SAMEA3233409_00994 (Nplt_2) (fragment) [VFH99761.1]
GH20
  SAMEA3233409_02052 [VFI07834.1]
GH20+GH20
  SAMEA3233409_00083 (Strh_1) [VFH95044.1]
GH23
  SAMEA3233409_00049 (IaP) [VFH94976.1]
  SAMEA3233409_00972 [VFH99584.1]
GH25
  SAMEA3233409_00933 [VFH99292.1]
  SAMEA3233409_01486 (LytC) [VFI03638.1]
GH29
  SAMEA3233409_02057 [VFI07875.1]
GH31
  SAMEA3233409_00343 (YicI) [VFH95884.1]
GH32
  SAMEA3233409_01623 (ScrB) [VFI04683.1]
GH35
  SAMEA3233409_00085 (BgaC) [VFH95048.1]
GH36
  SAMEA3233409_01796 (AgaN) [VFI05963.1]
GH38
  SAMEA3233409_02054 (MngB) [VFI07851.1]
GH73
  SAMEA3233409_00912 (Lytb_3) [VFH99126.1]
GH77
  SAMEA3233409_02015 (MalM) [VFI07545.1]
GH85+CBM32
  SAMEA3233409_00503 (Strh_2) [VFH96655.1]
GH88
  SAMEA3233409_00352 (UgL) [VFH95929.1]
GH92
  SAMEA3233409_02056 [VFI07867.1]
GH95
  SAMEA3233409_01560 [VFI04202.1]
  SAMEA3233409_02069 [VFI07974.1]
GH98+CBM47+CBM47+CBM47
  SAMEA3233409_02068 [VFI07965.1]
GH101+CBM32
  SAMEA3233409_00392 [VFH96127.1]
GH125
  SAMEA3233409_02055 [VFI07859.1]
GH185
  SAMEA3233409_00483 [VFH96568.1]
GT2
  SAMEA3233409_01666 (Hyad_2) [VFI05026.1]
  SAMEA3233409_00379 [VFH96062.1]
  SAMEA3233409_00164 (fragment) [VFH95263.1]
  SAMEA3233409_01238 (Hyad_1) [VFI01693.1]
  SAMEA3233409_01672 (Hyad_3) [VFI05074.1]
  SAMEA3233409_00118 (PgaC) [VFH95114.1]
  SAMEA3233409_01513 (GtrB) [VFI03840.1]
  SAMEA3233409_00101 (fragment) [VFH95080.1]
GT2+GT8
  SAMEA3233409_01675 (Gspa_6) [VFI05098.1]
GT4
  SAMEA3233409_01660 (TagE) [VFI04974.1]
  SAMEA3233409_01026 (MgtA) [VFI00004.1]
  SAMEA3233409_01025 (CpoA) [VFH99994.1]
  SAMEA3233409_01239 (CotsA) [VFI01699.1]
  SAMEA3233409_00162 (fragment) [VFH95258.1]
  SAMEA3233409_00163 (fragment) [VFH95260.1]
  SAMEA3233409_00376 (WchF) [VFH96047.1]
  SAMEA3233409_00377 [VFH96052.1]
GT5
  SAMEA3233409_01071 (GlgA) [VFI00366.1]
GT8
  SAMEA3233409_01667 (Gspa_1) [VFI05034.1]
  SAMEA3233409_01668 (Gspa_2) [VFI05042.1]
  SAMEA3233409_01671 (Gspa_4) [VFI05066.1]
  SAMEA3233409_01673 (Gspa_5) [VFI05082.1]
  SAMEA3233409_01659 [VFI04968.1]
  SAMEA3233409_01674 (fragment) [VFI05090.1]
  SAMEA3233409_00458 (fragment) [VFH96443.1]
GT8+GT101
  SAMEA3233409_01669 (Gspa_3) [VFI05050.1]
GT28
  SAMEA3233409_00663 (MurG) [VFH97448.1]
GT35
  SAMEA3233409_02014 (Glgp-2) [VFI07537.1]
GT51
  SAMEA3233409_01908 (Pbp2A) [VFI06771.1]
  SAMEA3233409_02005 (Pbp1B) [VFI07463.1]
  SAMEA3233409_00393 (Pbp1A) [VFH96132.1]
GT113
  SAMEA3233409_01670 [VFI05058.1]
GT119
  SAMEA3233409_01016 (FtsW) [VFH99933.1]
  SAMEA3233409_00765 (RodA) [VFH98054.1]
GT121
  SAMEA3233409_01791 [VFI05922.1]
PL12
  SAMEA3233409_00357 [VFH95955.1]
CE4
  SAMEA3233409_01339 (PgdA) [VFI02483.1]
CE7
  SAMEA3233409_01598 (CaH) [VFI04483.1]
CE9
  SAMEA3233409_01951 (NagA) [VFI07118.1]
CBM34+GH13
  SAMEA3233409_00993 (Nplt_1) (fragment) [VFH99752.1]
CBM40+GH33
  neuraminidase (Nana_2) [VFI04459.1]
CBM40+GH33+GH33
  SAMEA3233409_01589 (NanB) [VFI04413.1]
CBM41+CBM41+CBM48+GH13
  SAMEA3233409_00281 (Pula_1) [VFH95630.1]
CBM41+CBM48+GH13
  SAMEA3233409_01066 (Pula_2) [VFI00327.1]
CBM47
  SAMEA3233409_00783 (FlaR) (fragment) [VFH98165.1]
  SAMEA3233409_00784 (Ply_1) (fragment) [VFH98169.1]
CBM48+GH13
  SAMEA3233409_01068 (GlgB) [VFI00340.1]
CBM50
  SAMEA3233409_01958 [VFI07174.1]
  SAMEA3233409_00123 (XlyA) [VFH95124.1]
CBM70+PL8
  SAMEA3233409_00345 [VFH95894.1]